Vitamin B6 metabolism in Roseburia hominis ERR1022292
Subsystem of AGORA2 Roseburia hominis ERR1022292, a genome-scale metabolic model of Roseburia hominis ERR1022292, version 2.01. It holds 7 reactions and 7 genes.

1. Erythrose 4-phosphate dehydrogenase, EC 1.2.1.72
   D-Erythrose 4-phosphate + Water + Nicotinamide adenine dinucleotide <=> 4-Phospho-D-erythronate + 2 proton + Nicotinamide adenine dinucleotide - reduced  (cytosol)
   Genes: ERR1022292.contigs.RAST.CDS.4021 or ERR1022292.contigs.RAST.CDS.4976
   MetaNetX MNXR1822

2. Pyridoxine biosynthesis glutamine amidotransferase, EC 2.4.2.-
   Glyceraldehyde 3-phosphate + L-glutamine + D-ribulose 5-phosphate(2-) => L-glutamate + 3 Water + proton + hydrogenphosphate + Pyridoxal 5-phosphate  (cytosol)
   MetaNetX MNXR79873

3. O-Phospho-4-hydroxy-L-threonine:2-oxoglutarate aminotransferase, EC 2.6.1.52
   L-glutamate + 2-Oxo-3-hydroxy-4-phosphobutanoate <=> 2-Oxoglutarate + O-Phospho-4-hydroxy-L-threonine  (cytosol)
   Genes: ERR1022292.contigs.RAST.CDS.2765 or ERR1022292.contigs.RAST.CDS.5531
   MetaNetX MNXR32039

4. 4-Hydroxy-L-threonine synthase, EC 4.2.3.1
   Water + O-Phospho-4-hydroxy-L-threonine => 4-Hydroxy-L-threonine + hydrogenphosphate  (cytosol)
   Genes: ERR1022292.contigs.RAST.CDS.657 or ERR1022292.contigs.RAST.CDS.5158
   MetaNetX MNXR239

5. Pyridoxamine Kinase, EC 2.7.1.35
   ATP + Pyridoxamine => ADP + proton + Pyridoxamine 5-phosphate  (cytosol)
   Genes: ERR1022292.contigs.RAST.CDS.1000
   Rhea 25107; KEGG R02493; MetaNetX MNXR103357

6. Pyridoxal Kinase, EC 2.7.1.35
   ATP + Pyridoxal => ADP + proton + Pyridoxal 5-phosphate  (cytosol)
   Genes: ERR1022292.contigs.RAST.CDS.1000
   Rhea 10227; KEGG R00174; MetaNetX MNXR103361

7. Pyridoxine Kinase, EC 2.7.1.35
   ATP + Pyridoxine => ADP + proton + Pyridoxine 5-phosphate  (cytosol)
   Genes: ERR1022292.contigs.RAST.CDS.1000
   Rhea 25111; KEGG R01909; MetaNetX MNXR103362